Organism: Arabidopsis thaliana
Source: MapMan bin assignment (Mercator4 X4, Ensembl Plants 39)

Genes assigned to this bin (2):
- LYK4 (protein kinase family protein / peptidoglycan-binding LysM domain-containing protein)
- LYK5 (Protein kinase superfamily protein)

MapMan bin: External stimuli response > biotic stress > symbiont-associated response > symbiosis signalling pathway > NFR1/LYK3 LysM receptor kinase
Identifier: 26.6.6.1.1
Parent bin: External stimuli response > biotic stress > symbiont-associated response > symbiosis signalling pathway
